Hexose metabolism in Gopherus agassizii

Class: Carbohydrate metabolism. Proteins placed by automatic annotation (unreviewed entries).

Member: aldose 1-epimerase (EC 5.1.3.3). Genes: ENSGAGG00000016298.1 (A0A452I3T4)
  alpha-D-glucose = beta-D-glucose [RHEA:10264]
  alpha-D-galactose = beta-D-galactose [RHEA:28675]
Member: hexokinase (EC 2.7.1.1); glucokinase (EC 2.7.1.2). Genes: ENSGAGG00000009456.1 (A0A452HC04), ENSGAGG00000015554.1 (A0A452I123), ENSGAGG00000015550.1 (A0A452I129)
  D-glucose + ATP = D-glucose 6-phosphate + ADP + H(+) [RHEA:17825]
  a D-hexose + ATP = a D-hexose 6-phosphate + ADP + H(+) [RHEA:22740]
Member: hexokinase (EC 2.7.1.1); glucokinase (EC 2.7.1.2). Genes: ENSGAGG00000001241.1 (A0A452GIW0), ENSGAGG00000009456.1 (A0A452HBZ7), ENSGAGG00000009463.1 (A0A452HC13), ENSGAGG00000015554.1 (A0A452I0Y8)
  D-glucose + ATP = D-glucose 6-phosphate + ADP + H(+) [RHEA:17825]
  a D-hexose + ATP = a D-hexose 6-phosphate + ADP + H(+) [RHEA:22740]
  D-fructose + ATP = D-fructose 6-phosphate + ADP + H(+) [RHEA:16125]
Member: hexokinase (EC 2.7.1.1); glucokinase (EC 2.7.1.2). Genes: ENSGAGG00000013623.1 (A0A452HTG0)
  D-glucose + ATP = D-glucose 6-phosphate + ADP + H(+) [RHEA:17825]
  a D-hexose + ATP = a D-hexose 6-phosphate + ADP + H(+) [RHEA:22740]
  D-fructose + ATP = D-fructose 6-phosphate + ADP + H(+) [RHEA:16125]
  D-mannose + ATP = D-mannose 6-phosphate + ADP + H(+) [RHEA:11028]
